L-histidine biosynthesis in Treponema porcinum

Class: Amino-acid biosynthesis. Proteins placed by automatic annotation (unreviewed entries).

Sub-pathway: L-histidine from 5-phospho-alpha-D-ribose 1-diphosphate
Step 1 of 9: ATP phosphoribosyltransferase (EC 2.4.2.17). Genes: SAMN02745149_00185 (A0A1T4JHT4)
  1-(5-phospho-beta-D-ribosyl)-ATP + diphosphate = 5-phospho-alpha-D-ribose 1-diphosphate + ATP [RHEA:18473]
Step 3 of 9: phosphoribosyl-AMP cyclohydrolase (EC 3.5.4.19); phosphoribosyl-ATP diphosphatase (EC 3.6.1.31). Genes: SAMN02745149_02031 (A0A1T4MLY5)
  1-(5-phospho-beta-D-ribosyl)-5'-AMP + H2O = 1-(5-phospho-beta-D-ribosyl)-5-[(5-phospho-beta-D-ribosylamino)methylideneamino]imidazole-4-carboxamide [RHEA:20049]
  1-(5-phospho-beta-D-ribosyl)-ATP + H2O = 1-(5-phospho-beta-D-ribosyl)-5'-AMP + diphosphate + H(+) [RHEA:22828]
Step 5 of 9: imidazole glycerol-phosphate synthase (EC 4.3.2.10). Genes: hisF (SAMN02745149_01765, A0A1T4LXR4)
  5-[(5-phospho-1-deoxy-D-ribulos-1-ylimino)methylamino]-1-(5-phospho-beta-D-ribosyl)imidazole-4-carboxamide + L-glutamine = D-erythro-1-(imidazol-4-yl)glycerol 3-phosphate + 5-amino-1-(5-phospho-beta-D-ribosyl)imidazole-4-carboxamide + L-glutamate + H(+) [RHEA:24793]
Step 5 of 9: imidazole glycerol-phosphate synthase (EC 4.3.2.10); glutaminase (EC 3.5.1.2). Genes: hisH (SAMN02745149_01766, A0A1T4LXV9)
  5-[(5-phospho-1-deoxy-D-ribulos-1-ylimino)methylamino]-1-(5-phospho-beta-D-ribosyl)imidazole-4-carboxamide + L-glutamine = D-erythro-1-(imidazol-4-yl)glycerol 3-phosphate + 5-amino-1-(5-phospho-beta-D-ribosyl)imidazole-4-carboxamide + L-glutamate + H(+) [RHEA:24793]
  L-glutamine + H2O = L-glutamate + NH4(+) [RHEA:15889]
Step 6 of 9: imidazoleglycerol-phosphate dehydratase (EC 4.2.1.19). Genes: hisB (SAMN02745149_00186, A0A1T4JHN1)
  D-erythro-1-(imidazol-4-yl)glycerol 3-phosphate = 3-(imidazol-4-yl)-2-oxopropyl phosphate + H2O [RHEA:11040]
Step 7 of 9: histidinol-phosphate transaminase (EC 2.6.1.9). Genes: hisC (SAMN02745149_01785, A0A1T4LZ53)
  L-histidinol phosphate + 2-oxoglutarate = 3-(imidazol-4-yl)-2-oxopropyl phosphate + L-glutamate [RHEA:23744]
Step 8 of 9: histidinol-phosphatase (EC 3.1.3.15). Genes: SAMN02745149_00562 (A0A1T4JLJ6), SAMN02745149_01634 (A0A1T4LLT2)
  L-histidinol phosphate + H2O = L-histidinol + phosphate [RHEA:14465]
